MapMan bin: Cellular respiration > oxidative phosphorylation > NADH dehydrogenase complex > non-core modules > component NduFS6
Species: Calamus simplicifolius
Database: MapMan bin assignment (PLAZA 5.0)
Identifier: 2.4.1.4.5
Parent bin: Cellular respiration > oxidative phosphorylation > NADH dehydrogenase complex > non-core modules

Genes assigned to this bin (1):
- CALSI_Maker00006053
